AGORA2 Bacteroides fragilis ERR2221298: Glutamate metabolism
Organism: Bacteroides fragilis ERR2221298
9 reactions and 11 genes.

1. glutamate racemase (GLUR), EC 5.1.1.3
   D-Glutamate <=> L-glutamate  (cytosol)
   Genes: ERR2221298.contigs.RAST.CDS.1874

2. Glutamine Synthetase (GLNS), EC 6.3.1.2
   ATP + L-glutamate + Ammonium => ADP + L-glutamine + H+ + phosphate  (cytosol)
   Genes: ERR2221298.contigs.RAST.CDS.2312 or ERR2221298.contigs.RAST.CDS.4363

3. glutaminase (GLUN), EC 1.4.1.13, 1.4.7.1, 3.5.1.2, 3.5.1.38, 4.3.3.6, 6.3.4.2, 6.3.5.2, 6.3.5.4, 6.3.5.5
   L-glutamine + H2O => L-glutamate + Ammonium  (cytosol)
   Genes: ERR2221298.contigs.RAST.CDS.1924 or ERR2221298.contigs.RAST.CDS.3588

4. Glutamate Decarboxylase (GLUDC), EC 4.1.1.15
   L-glutamate + H+ => 4-Aminobutanoate + CO2  (cytosol)
   Genes: ERR2221298.contigs.RAST.CDS.1925

5. glutamate dehydrogenase (NAD) (GLUDxi), EC 1.4.1.4
   L-glutamate + H2O + NAD+ => 2-Oxoglutarate + H+ + NADH + Ammonium  (cytosol)
   Genes: ERR2221298.contigs.RAST.CDS.3148 or ERR2221298.contigs.RAST.CDS.3175

6. glutamate dehydrogenase (NADP) (GLUDy), EC 1.4.1.4
   L-glutamate + H2O + NADP+ <=> 2-Oxoglutarate + H+ + NADPH + Ammonium  (cytosol)
   Genes: ERR2221298.contigs.RAST.CDS.3148

7. L-Glutamate:NADP+ oxidoreductase (transaminating) (GLUOX), EC 1.4.1.13
   2 L-glutamate + NADP+ <=> 2-Oxoglutarate + L-glutamine + H+ + NADPH  (cytosol)
   Genes: unknown gene and ERR2221298.contigs.RAST.CDS.2343

8. 1-pyrroline-5-carboxylate dehydrogenase (P5CD), EC 1.5.1.12
   1-Pyrroline-5-carboxylate + 2 H2O + NAD+ => L-glutamate + H+ + NADH  (cytosol)
   Genes: ERR2221298.contigs.RAST.CDS.3340 or ERR2221298.contigs.RAST.CDS.3339

9. 1-pyrroline-5-carboxylate dehydrogenase (PUTA3), EC 1.5.1.12
   L-Glutamate 5-semialdehyde + H2O + NAD+ => L-glutamate + 2 H+ + NADH  (cytosol)
   Genes: ERR2221298.contigs.RAST.CDS.3340 or ERR2221298.contigs.RAST.CDS.3339